Betaine biosynthesis via choline pathway in Branchiostoma lanceolatum

Class: Amine and polyamine biosynthesis. Proteins placed by automatic annotation (unreviewed entries).

Sub-pathway: betaine aldehyde from choline (cytochrome c reductase route)
Step 1 of 1: choline dehydrogenase (EC 1.1.99.1). Genes: CHDH (BLAG_LOCUS8812, A0A8J9Z460), CHDH (BLAG_LOCUS22605, A0A8K0A7U6)
  choline + A = betaine aldehyde + AH2 [RHEA:17433]

Sub-pathway: betaine aldehyde from choline (monooxygenase route)
Step 1 of 1: choline monooxygenase (EC 1.14.15.7). Genes: Hypp7669 (BLAG_LOCUS8283, A0A8J9Z2X3), Hypp8805 (BLAG_LOCUS11035, A0A8J9Z992), Hypp3257 (BLAG_LOCUS19698, A0A8K0A0T3), Hypp3197 (BLAG_LOCUS19498, A0A8K0A2R5)
  choline + 2 reduced [2Fe-2S]-[ferredoxin] + O2 + 2 H(+) = betaine aldehyde hydrate + 2 oxidized [2Fe-2S]-[ferredoxin] + H2O [RHEA:17769]
